ecModel_batch_improved (Yeast-Species-GEMs, ec_Komagataella_pastoris_GEM): Valine, leucine and isoleucine degradation
Organism: Komagataella phaffii GS115
59 reactions and 18 genes.

1. 2-oxo-4-methyl-3-carboxypentanoate decarboxylation, EC 2.6.1.42
   (2S)-2-isopropyl-3-oxosuccinate + H+ => 4-methyl-2-oxopentanoate + carbon dioxide  (cytoplasm)
   Genes: PAS_chr4_0249

2. leucine transaminase (reversible), EC 2.6.1.42
   4-methyl-2-oxopentanoate + L-glutamate => 2-oxoglutarate + L-leucine  (cytoplasm)
   Genes: PAS_chr4_0249

3. isoleucine transaminase, EC 2.6.1.42
   2-oxoglutarate + L-isoleucine => (S)-3-methyl-2-oxopentanoate + L-glutamate  (cytoplasm)
   Genes: PAS_chr4_0249

4. isoleucine transaminase (reversible), EC 2.6.1.42
   (S)-3-methyl-2-oxopentanoate + L-glutamate => 2-oxoglutarate + L-isoleucine  (cytoplasm)
   Genes: PAS_chr4_0249

5. leucine transaminase, EC 2.6.1.42
   2-oxoglutarate + L-leucine => 4-methyl-2-oxopentanoate + L-glutamate  (cytoplasm)
   Genes: PAS_chr4_0249

6. valine transaminase (reversible), EC 2.6.1.42
   3-methyl-2-oxobutanoate + L-glutamate => 2-oxoglutarate + L-valine  (cytoplasm)
   Genes: PAS_chr4_0249

7. valine transaminase, EC 2.6.1.42
   2-oxoglutarate + L-valine => 3-methyl-2-oxobutanoate + L-glutamate  (cytoplasm)
   Genes: PAS_chr4_0249

8. 4-aminobutyrate transaminase (arm)
   2-oxoglutarate + gamma-aminobutyrate => pmet_r_0068  (cytoplasm)
   Genes: PAS_chr4_0677 or PAS_chr2-1_0107

9. 4-aminobutyrate transaminase (No1)
   pmet_r_0068 + 5.8603e-06 prot_C4R8L1 => L-glutamate + succinic semialdehyde  (cytoplasm)
   Genes: PAS_chr4_0677

10. 4-aminobutyrate transaminase (No2)
   pmet_r_0068 + 5.8603e-06 prot_C4QZN6 => L-glutamate + succinic semialdehyde  (cytoplasm)
   Genes: PAS_chr2-1_0107

11. 2-oxo-4-methyl-3-carboxypentanoate decarboxylation, EC 2.6.1.42
   (2S)-2-isopropyl-3-oxosuccinate + H+ => 4-methyl-2-oxopentanoate + carbon dioxide  (mitochondrion)
   Genes: PAS_chr4_0249

12. leucine transaminase (reversible), EC 2.6.1.42
   4-methyl-2-oxopentanoate + L-glutamate => 2-oxoglutarate + L-leucine  (mitochondrion)
   Genes: PAS_chr4_0249

13. isoleucine transaminase, EC 2.6.1.42
   2-oxoglutarate + L-isoleucine => (S)-3-methyl-2-oxopentanoate + L-glutamate  (mitochondrion)
   Genes: PAS_chr4_0249

14. isoleucine transaminase (reversible), EC 2.6.1.42
   (S)-3-methyl-2-oxopentanoate + L-glutamate => 2-oxoglutarate + L-isoleucine  (mitochondrion)
   Genes: PAS_chr4_0249

15. leucine transaminase, EC 2.6.1.42
   2-oxoglutarate + L-leucine => 4-methyl-2-oxopentanoate + L-glutamate  (mitochondrion)
   Genes: PAS_chr4_0249

16. valine transaminase, mitochondiral (reversible), EC 2.6.1.42
   3-methyl-2-oxobutanoate + L-glutamate => 2-oxoglutarate + L-valine  (mitochondrion)
   Genes: PAS_chr4_0249

17. valine transaminase, mitochondiral, EC 2.6.1.42
   2-oxoglutarate + L-valine => 3-methyl-2-oxobutanoate + L-glutamate  (mitochondrion)
   Genes: PAS_chr4_0249

18. oxoglutarate dehydrogenase (lipoamide) (No1)
   2-oxoglutarate [mitochondrion] + H+ [mitochondrion] + lipoamide [mitochondrion] + 4.2801e-07 prot_C4R312 [cytoplasm] + 4.2801e-07 prot_C4QV80 [cytoplasm] + 4.2801e-07 prot_C4QZL6 [cytoplasm] => carbon dioxide [mitochondrion] + S(8)-succinyldihydrolipoamide [mitochondrion]
   Genes: PAS_chr1-3_0094 and PAS_chr2-2_0048 and PAS_chr2-1_0089

19. oxoglutarate dehydrogenase (dihydrolipoamide S-succinyltransferase) (No1)
   coenzyme A [mitochondrion] + S(8)-succinyldihydrolipoamide [mitochondrion] + 3.0899e-07 prot_C4R312 [cytoplasm] + 3.0899e-07 prot_C4QV80 [cytoplasm] + 3.0899e-07 prot_C4QZL6 [cytoplasm] => dihydrolipoamide [mitochondrion] + succinyl-CoA [mitochondrion]
   Genes: PAS_chr1-3_0094 and PAS_chr2-2_0048 and PAS_chr2-1_0089

20. glycine-cleavage complex (lipoamide) (No1)
   dihydrolipoamide [mitochondrion] + NAD [mitochondrion] + 3.0899e-07 prot_C4R312 [cytoplasm] + 3.0899e-07 prot_C4QV80 [cytoplasm] + 3.0899e-07 prot_C4QZL6 [cytoplasm] => H+ [mitochondrion] + lipoamide [mitochondrion] + NADH [mitochondrion]
   Genes: PAS_chr1-3_0094 and PAS_chr2-2_0048 and PAS_chr2-1_0089

21. glycine-cleavage complex (lipoamide) (No1)
   H+ [mitochondrion] + L-glycine [mitochondrion] + lipoamide [mitochondrion] + 4.2801e-07 prot_C4QZ66 [cytoplasm] + 4.2801e-07 prot_C4QZB1 [cytoplasm] + 4.2801e-07 prot_C4R312 [cytoplasm] => carbon dioxide [mitochondrion] + S(8)-aminomethyldihydrolipoamide [mitochondrion]
   Genes: PAS_FragB_0009 and PAS_chr2-2_0048 and PAS_FragB_0053

22. glycine-cleavage system (lipoamide) (No1)
   S(8)-aminomethyldihydrolipoamide [mitochondrion] + THF [mitochondrion] + 3.0899e-07 prot_C4QZ66 [cytoplasm] + 3.0899e-07 prot_C4QZB1 [cytoplasm] + 3.0899e-07 prot_C4R312 [cytoplasm] => 5,10-methylenetetrahydrofolate [mitochondrion] + ammonium [mitochondrion] + dihydrolipoamide [mitochondrion]
   Genes: PAS_FragB_0009 and PAS_chr2-2_0048 and PAS_FragB_0053

23. acetyl-CoA C-acyltransferase (palmitoyl-CoA), EC 2.3.1.16
   3-oxooctadecanoyl-CoA + coenzyme A => acetyl-CoA + palmitoyl-CoA  (peroxisome)
   Genes: PAS_chr2-2_0267

24. acetyl-CoA C-acyltransferase (tetracosanoyl-CoA), EC 2.3.1.16
   3-oxohexacosanoyl-CoA + coenzyme A => acetyl-CoA + tetracosanoyl-CoA  (peroxisome)
   Genes: PAS_chr2-2_0267

25. acetyl-CoA C-acyltransferase (myristoyl-CoA), EC 2.3.1.16
   3-oxopalmitoyl-CoA + coenzyme A => acetyl-CoA + myristoyl-CoA  (peroxisome)
   Genes: PAS_chr2-2_0267

26. acetyl-CoA C-acyltransferase (lauroyl-CoA), EC 2.3.1.16
   3-oxotetradecanoyl-CoA + coenzyme A => acetyl-CoA + lauroyl-CoA  (peroxisome)
   Genes: PAS_chr2-2_0267

27. acetyl-CoA C-acyltransferase (octanoyl-CoA), EC 2.3.1.16
   3-oxodecanoyl-CoA + coenzyme A => acetyl-CoA + octanoyl-CoA  (peroxisome)
   Genes: PAS_chr2-2_0267

28. acetyl-CoA C-acyltransferase (decanoyl-CoA), EC 2.3.1.16
   3-oxolauroyl-CoA + coenzyme A => acetyl-CoA + decanoyl-CoA  (peroxisome)
   Genes: PAS_chr2-2_0267

29. aldehyde dehydrogenase (acetaldehyde, NADP), EC 1.2.1.4
   acetaldehyde + H2O + NADP(+) => acetate + 2 H+ + NADPH  (cytoplasm)
   Genes: PAS_chr3_0987 or PAS_chr4_0043 or PAS_chr2-1_0853

30. aldehyde dehydrogenase (acetylaldehyde, NAD), EC 1.2.1.5
   acetaldehyde + H2O + NAD => acetate + 2 H+ + NADH  (mitochondrion)
   Genes: PAS_chr3_0987 or PAS_chr4_0043 or PAS_chr2-1_0853

31. aldehyde dehydrogenase (acetylaldehyde, NADP), EC 1.2.1.5
   acetaldehyde + H2O + NADP(+) => acetate + 2 H+ + NADPH  (mitochondrion)
   Genes: PAS_chr3_0987 or PAS_chr4_0043 or PAS_chr2-1_0853

32. aldehyde dehydrogenase (indole-3-acetaldehyde, NAD), EC 1.2.1.5
   H2O + indol-3-ylacetaldehyde + NAD => 2 H+ + indole-3-acetate + NADH  (mitochondrion)
   Genes: PAS_chr3_0987 or PAS_chr4_0043 or PAS_chr2-1_0853

33. aldehyde dehydrogenase (indole-3-acetaldehyde, NADP), EC 1.2.1.4
   H2O + indol-3-ylacetaldehyde + NADP(+) => 2 H+ + indole-3-acetate + NADPH  (cytoplasm)
   Genes: PAS_chr3_0987 or PAS_chr4_0043 or PAS_chr2-1_0853

34. aldehyde dehydrogenase (indole-3-acetaldehyde, NADP), EC 1.2.1.5
   H2O + indol-3-ylacetaldehyde + NADP(+) => 2 H+ + indole-3-acetate + NADPH  (mitochondrion)
   Genes: PAS_chr3_0987 or PAS_chr4_0043 or PAS_chr2-1_0853

35. Aminobutyraldehyde dehydrogenase, EC 1.2.1.5
   4-aminobutanal + H2O + NAD => gamma-aminobutyrate + 2 H+ + NADH  (mitochondrion)
   Genes: PAS_chr3_0987 or PAS_chr4_0043 or PAS_chr2-1_0853

36. acetyl-CoA C-acyltransferase (acetyl-CoA), EC 2.3.1.16
   coenzyme A + acetoacetyl-CoA => 2 acetyl-CoA  (peroxisome)
   Genes: PAS_chr2-2_0267

37. acetyl-CoA C-acyltransferase (butanoyl-CoA), EC 2.3.1.16
   coenzyme A + 3-oxohexanoyl-CoA => acetyl-CoA + butanoyl-CoA  (peroxisome)
   Genes: PAS_chr2-2_0267

38. acetyl-CoA C-acyltransferase (hexanoyl-CoA), EC 2.3.1.16
   coenzyme A + 3-oxooctanoyl-CoA => acetyl-CoA + hexanoyl-CoA  (peroxisome)
   Genes: PAS_chr2-2_0267

39. acetyl-CoA C-acyltransferase (stearoyl-CoA), EC 2.3.1.16
   coenzyme A + 3-oxoicosanoyl-CoA => acetyl-CoA + stearoyl-CoA  (peroxisome)
   Genes: PAS_chr2-2_0267

40. acetyl-CoA C-acyltransferase (icosanoyl-CoA), EC 2.3.1.16
   coenzyme A + 3-oxodocosanoyl-CoA => acetyl-CoA + icosanoyl-CoA  (peroxisome)
   Genes: PAS_chr2-2_0267

41. acetyl-CoA C-acyltransferase (docosanoyl-CoA), EC 2.3.1.16
   coenzyme A + 3-oxotetracosanoyl-CoA => acetyl-CoA + docosanoyl-CoA  (peroxisome)
   Genes: PAS_chr2-2_0267

42. acetyl-CoA C-acyltransferase (cis-tetradec-7-enoyl-CoA), EC 2.3.1.16
   coenzyme A + 3-oxo-cis-hexadec-9-enoyl-CoA => acetyl-CoA + cis-tetradec-7-enoyl-CoA  (peroxisome)
   Genes: PAS_chr2-2_0267

43. acetyl-CoA C-acyltransferase (cis-dodec-5-enoyl-CoA), EC 2.3.1.16
   coenzyme A + 3-oxo-cis-tetradec-7-enoyl-CoA => acetyl-CoA + cis-dodec-5-enoyl-CoA  (peroxisome)
   Genes: PAS_chr2-2_0267

44. acetyl-CoA C-acyltransferase (cis-dec-3-enoyl-CoA), EC 2.3.1.16
   coenzyme A + 3-oxo-cis-dodec-5-enoyl-CoA => acetyl-CoA + cis-dec-3-enoyl-CoA  (peroxisome)
   Genes: PAS_chr2-2_0267

45. acetyl-CoA C-acyltransferase (cis-hexadec-7-enoyl-CoA), EC 2.3.1.16
   coenzyme A + 3-oxo-cis-octadec-9-enoyl-CoA => acetyl-CoA + cis-hexadec-7-enoyl-CoA  (peroxisome)
   Genes: PAS_chr2-2_0267

46. acetyl-CoA C-acyltransferase (cis-tetradec-5-enoyl-CoA), EC 2.3.1.16
   coenzyme A + 3-oxo-cis-hexadec-7-enoyl-CoA => acetyl-CoA + cis-tetradec-5-enoyl-CoA  (peroxisome)
   Genes: PAS_chr2-2_0267

47. acetyl-CoA C-acyltransferase (cis-dodec-3-enoyl-CoA), EC 2.3.1.16
   coenzyme A + 3-oxo-cis-tetradec-5-enoyl-CoA => acetyl-CoA + cis-dodec-3-enoyl-CoA  (peroxisome)
   Genes: PAS_chr2-2_0267

48. glycine cleavage system (No1)
   L-glycine [mitochondrion] + NAD [mitochondrion] + THF [mitochondrion] + 3.0899e-07 prot_C4QZ66 [cytoplasm] + 3.0899e-07 prot_C4QZB1 [cytoplasm] + 3.0899e-07 prot_C4R312 [cytoplasm] => 5,10-methylenetetrahydrofolate [mitochondrion] + ammonium [mitochondrion] + carbon dioxide [mitochondrion] + NADH [mitochondrion]
   Genes: PAS_FragB_0009 and PAS_chr2-2_0048 and PAS_FragB_0053

49. pyruvate dehydrogenase (No1)
   coenzyme A [mitochondrion] + NAD [mitochondrion] + pyruvate [mitochondrion] + 5.7156e-07 prot_C4R312 [cytoplasm] + 5.7156e-07 prot_C4QVY5 [cytoplasm] + 5.7156e-07 prot_C4QXW5 [cytoplasm] + 5.7156e-07 prot_C4QYX8 [cytoplasm] + 5.7156e-07 prot_C4R290 [cytoplasm] => acetyl-CoA [mitochondrion] + carbon dioxide [mitochondrion] + NADH [mitochondrion]
   Genes: PAS_chr1-4_0593 and PAS_chr2-2_0294 and PAS_chr2-2_0048 and PAS_chr1-4_0254 and PAS_chr1-1_0050

50. acetyl-CoA C-acetyltransferase, EC 2.3.1.9
   2 acetyl-CoA => acetoacetyl-CoA + coenzyme A  (mitochondrion)
   Genes: PAS_chr1-4_0304

51. acetyl-CoA C-acetyltransferase (reversible), EC 2.3.1.9
   acetoacetyl-CoA + coenzyme A => 2 acetyl-CoA  (mitochondrion)
   Genes: PAS_chr1-4_0304

52. hydroxymethylglutaryl CoA synthase (No1)
   acetoacetyl-CoA [mitochondrion] + acetyl-CoA [mitochondrion] + H2O [mitochondrion] + 6.0386e-05 prot_C4QZX5 [cytoplasm] => 3-hydroxy-3-methylglutaryl-CoA [mitochondrion] + coenzyme A [mitochondrion] + H+ [mitochondrion]
   Genes: PAS_chr2-1_0191

53. tetrahydrofolate aminomethyltransferase (No1)
   5,10-methenyl-THF [mitochondrion] + H2O [mitochondrion] + 3.0899e-07 prot_C4QZ66 [cytoplasm] + 3.0899e-07 prot_C4QZB1 [cytoplasm] + 3.0899e-07 prot_C4R312 [cytoplasm] => 5-formyltetrahydrofolic acid [mitochondrion] + H+ [mitochondrion]
   Genes: PAS_FragB_0009 and PAS_chr2-2_0048 and PAS_FragB_0053

54. acetyl-CoA C-acetyltransferase, EC 2.3.1.9
   2 acetyl-CoA => acetoacetyl-CoA + coenzyme A  (cytoplasm)
   Genes: PAS_chr1-4_0304

55. acetyl-CoA C-acetyltransferase (reversible), EC 2.3.1.9
   acetoacetyl-CoA + coenzyme A => 2 acetyl-CoA  (cytoplasm)
   Genes: PAS_chr1-4_0304

56. hydroxymethylglutaryl CoA synthase (No1)
   acetoacetyl-CoA + acetyl-CoA + H2O + 6.0386e-05 prot_C4QZX5 => 3-hydroxy-3-methylglutaryl-CoA + coenzyme A + H+  (cytoplasm)
   Genes: PAS_chr2-1_0191

57. glycine-cleavage complex (lipoylprotein) (No1)
   H+ [mitochondrion] + L-glycine [mitochondrion] + lipoylprotein [mitochondrion] + 3.0899e-07 prot_C4QZ66 [cytoplasm] + 3.0899e-07 prot_C4QZB1 [cytoplasm] + 3.0899e-07 prot_C4R312 [cytoplasm] => carbon dioxide [mitochondrion] + S(8)-aminomethyldihydrolipoylprotein [mitochondrion]
   Genes: PAS_FragB_0009 and PAS_chr2-2_0048 and PAS_FragB_0053

58. glycine-cleavage complex (lipoylprotein) (No1)
   S(8)-aminomethyldihydrolipoylprotein [mitochondrion] + THF [mitochondrion] + 3.0899e-07 prot_C4QZ66 [cytoplasm] + 3.0899e-07 prot_C4QZB1 [cytoplasm] + 3.0899e-07 prot_C4R312 [cytoplasm] => 5,10-methylenetetrahydrofolate [mitochondrion] + ammonium [mitochondrion] + dihydrolipoylprotein [mitochondrion]
   Genes: PAS_FragB_0009 and PAS_chr2-2_0048 and PAS_FragB_0053

59. glycine-cleavage complex (lipoylprotein) (No1)
   dihydrolipoylprotein [mitochondrion] + NAD [mitochondrion] + 3.0899e-07 prot_C4QZ66 [cytoplasm] + 3.0899e-07 prot_C4QZB1 [cytoplasm] + 3.0899e-07 prot_C4R312 [cytoplasm] => H+ [mitochondrion] + lipoylprotein [mitochondrion] + NADH [mitochondrion]
   Genes: PAS_FragB_0009 and PAS_chr2-2_0048 and PAS_FragB_0053